EMBL GEMs Leucobacter celer subsp astrifaciens CBX151: Aromatic Compound degradation
Organism: Leucobacter celer subsp astrifaciens CBX151
3 reactions and 2 genes.
The model file names no subsystems; reactions are grouped by the subsystem or pathway that their identifiers have in BiGG, VMH, KEGG or MetaCyc, so a group may be only a fragment of its pathway.

1. Benzyl alcohol dehydrogenase, EC 1.1.1.90
   NAD+ + Benzyl alcohol ⇌ H+ + NADH + Benzaldehyde  (cytosol)
   Genes: WP_053383260.1

2. Benzaldehyde dehydrogenase, EC 1.2.1.29
   H2O + NAD+ + Benzaldehyde → 2 H+ + NADH + Benzoate  (cytosol)
   Genes: WP_053383168.1

3. VNDH 2, EC 1.2.1.64
   H2O + NAD+ + 4-Hydroxybenzaldehyde → 4-Hydroxybenzoate + 2 H+ + NADH  (cytosol)
   Genes: WP_053383168.1